Selenocysteinyl-tRNA(Sec) biosynthesis in Pneumocystis wakefieldiae

Class: Aminoacyl-tRNA biosynthesis. Proteins placed by automatic annotation (unreviewed entries).

Member: nucleotide diphosphatase (EC 3.6.1.9); XTP/dITP diphosphatase (EC 3.6.1.66). Genes: MERGE_001142 (A0A899G1J8)
  dITP + H2O = dIMP + diphosphate + H(+) [RHEA:28342]
  ITP + H2O = IMP + diphosphate + H(+) [RHEA:29399]
  N(6)-hydroxy-dATP + H2O = N(6)-hydroxy-dAMP + diphosphate + H(+) [RHEA:83971]
  XTP + H2O = XMP + diphosphate + H(+) [RHEA:28610]
Other members. Genes: MERGE_002604 (A0A899FYA9)
